Organism: Coniochaeta ligniaria NRRL 30616. Proteins placed by automatic annotation (unreviewed entries).

Member: tetrahydrofolate synthase (EC 6.3.2.17). Genes: CONLIGDRAFT_584811 (A0A1J7IS98), CONLIGDRAFT_649296 (A0A1J7J2A9)
  (6S)-5,6,7,8-tetrahydrofolyl-(gamma-L-Glu)(n) + L-glutamate + ATP = (6S)-5,6,7,8-tetrahydrofolyl-(gamma-L-Glu)(n+1) + ADP + phosphate + H(+) [RHEA:10580]
Other members. Genes: CONLIGDRAFT_585686 (A0A1J7IRH7)

Pathway: tetrahydrofolylpolyglutamate biosynthesis (cofactor biosynthesis) in Coniochaeta ligniaria NRRL 30616.
